Streptomycin biosynthesis in Bacillus hominis
Subsystem of 2817478.3 (emmamglass/ProbioticsAndWomensHealth), a genome-scale metabolic model of Bacillus hominis. It holds 4 reactions and 12 genes.
The model file names no subsystems; reactions are grouped by the subsystem or pathway that their identifiers have in BiGG, VMH, KEGG or MetaCyc, so a group may be only a fragment of its pathway.
The model names genes by KEGG entries, such as myl:C3E77_01360. These are probably homologs, not this organism's own genes.

- D-Glucose + ATP ⇌ ADP + H+ + D-glucose-6-phosphate in the cytosol. Hexokinase (EC 2.7.1.1, 2.7.1.2), encoded by myl:C3E77_01360 or aqt:FN924_15425 or bcer:BCK_25465 or mfla:GO485_10425 or bwe:BcerKBAB4_4116 or bmv:BMASAVP1_A0778 or bce:BC0441.
- Inositol 3-phosphate + H2O → Phosphate + L-Inositol in the cytosol. Myo-Inositol-1(Or 4)-Monophosphatase (EC 3.1.3.25), encoded by bww:bwei_0996 or eat:EAT1b_2794.
- NAD + L-Inositol ⇌ 2-Inosose + NADH + H+ in the cytosol. myo-Inositol:NAD+ 2-oxidoreductase (EC 1.1.1.18), encoded by arf:AR1Y2_2785 or tkr:C7K43_01840.
- dTDP-4-oxo-L-rhamnose + NADPH + H+ ⇌ dTDP-rhamnose + NADP in the cytosol. Dtdp-4-Dehydrorhamnose Reductase (EC 1.1.1.133), encoded by btc:CT43_CH1153.

Genes: myl:C3E77_01360, aqt:FN924_15425, bcer:BCK_25465, mfla:GO485_10425, bwe:BcerKBAB4_4116, bmv:BMASAVP1_A0778, bce:BC0441, bww:bwei_0996, eat:EAT1b_2794, arf:AR1Y2_2785, tkr:C7K43_01840, btc:CT43_CH1153